# RNA polymerase - Ornithinimicrobium avium
KEGG pathway orn03020
Organism: Ornithinimicrobium avium (Prokaryotes > Bacteria > Actinomycetota > Ornithinimicrobium)
Genes are placed on KEGG's reference pathway by orthology. The organism may not use every step.
Only part of this genome's gene assignments is listed here.
Class: Genetic Information Processing > Transcription

## Genes
* DV701_17030: DNA-directed RNA polymerase subunit alpha [K03040; EC 2.7.7.6]
* rpoB (DV701_16850): DNA-directed RNA polymerase subunit beta [K03043; EC 2.7.7.6]
* DV701_16855: DNA-directed RNA polymerase subunit beta' [K03046; EC 2.7.7.6]
* DV701_02010: DNA-directed RNA polymerase subunit omega [K03060; EC 2.7.7.6]
